CDP-diacylglycerol biosynthesis I

Organism: Solanum lycopersicum
Source: LycoCyc Gramene table (computationally predicted pathway/genome database)

Reactions in order:
1. glycerone phosphate + NAD(P)H + H+ => sn-glycerol 3-phosphate + NAD(P)+ (EC 1.1.1.94; GLYC3PDEHYDROGBIOSYN-RXN)
   enzyme: Glycerol-3-phosphate dehydrogenase [NAD(P)+], encoded by SGN-U571205
2. an acyl-CoA + sn-glycerol 3-phosphate => a 2-lysophosphatidate + coenzyme A (EC 2.3.1.15; RXN-1381)
   enzyme: glycerol-3-phosphate O-acyltransferase, encoded by SGN-U572791, SGN-U572138, SGN-U572792, SGN-U588544, SGN-U603893, SGN-U597302, SGN-U578399, SGN-U573482
3. an acyl-CoA + a 2-lysophosphatidate => a phosphatidate + coenzyme A (EC 2.3.1.51; RXN-1623)
   enzyme: 1-acylglycerol-3-phosphate O-acyltransferase, encoded by SGN-U563066, SGN-U575300, SGN-U581040, SGN-U566708
   enzyme: 1-acyl-sn-glycerol-3-phosphate acyltransferase theta, encoded by SGN-U577121
   enzyme: Probable 1-acyl-sn-glycerol-3-phosphate acyltransferase 5, encoded by SGN-U572125
4. CTP + a phosphatidate + H+ => a CDP-diacylglycerol + diphosphate (EC 2.7.7.41; CDPDIGLYSYN-RXN)
   enzyme: phosphatidate cytidylyltransferase, encoded by SGN-U572328, SGN-U583081, SGN-U562959, SGN-U599257
   enzyme: dolichol kinase, encoded by SGN-U583263, SGN-U576202
   enzyme: phytol kinase||phosphatidate cytidylyltransferase, encoded by SGN-U576753

Genes (22): SGN-U571205, SGN-U572791, SGN-U572138, SGN-U572792, SGN-U588544, SGN-U603893, SGN-U597302, SGN-U578399, SGN-U573482, SGN-U563066, SGN-U575300, SGN-U581040, SGN-U566708, SGN-U577121, SGN-U572125, SGN-U572328, SGN-U583263, SGN-U583081, SGN-U576202, SGN-U562959, SGN-U599257, SGN-U576753

Identifier: PWY-5667
Synonyms: CDP-diacylglycerol biosynthesis
Pathway class: CDP-diacylglycerol Biosynthesis
Part of: phosphatidylglycerol biosynthesis II
Linked pathways: glycerone phosphate -> glycolysis I; a CDP-diacylglycerol -> cardiolipin biosynthesis I -> phosphatidylethanolamine biosynthesis I
Evidence in the reference record: experimental

Summary (from the reference record of this pathway):
Phospholipids are important membrane components. Most of the phospholipids belong to the category of phosphoglycerides. The simplest phosphoglycerides, which are known as phosphatidates, are composed of a glycerol molecule attached to two fatty acids and one phosphate group. The carboxyl group of each fatty acid is esterified to the hydroxyl groups on carbon-1 and carbon-2 of the glycerol molecule, while the phosphate group is attached to carbon-3 by an ester link. Phosphatidates are precursors for many phosphoglycerides found in animals, plants and yeast, including a phosphatidylinositol, a phosphatidylserine, a phosphatidylethanolamine, and a cardiolipin. As part of the synthesis of these phosphoglycerides, either the phosphatidate or the modifying compound need to be activated by CTP. In some cases, the modifying compound is activated, as in the case of choline and ethanolamine, which form CDP-choline and CDP-ethanolamine, respectively. However, in the case of other compounds, such as L-serine and myo-inositol, the phosphatidate is activated first, forming a CDP-diacylglycerol, which then reacts with the modifying compound to form the phosphoglyceride. In plants, this pathway is found in the cytosol. A variant pathway, CDP-diacylglycerol biosynthesis II operates in the plastid and provides the primary source of phosphatidyl glycerol in the plastids. More information can be found in superpathway of phospholipid biosynthesis II (plants).
